Fatty Acid Metabolism in Auricoccus indicus S31
Subsystem of EMBL GEMs Auricoccus indicus S31, a genome-scale metabolic model of Auricoccus indicus S31. It holds 4 reactions.
The model file names no subsystems; reactions are grouped by the subsystem or pathway that their identifiers have in BiGG, VMH, KEGG or MetaCyc, so a group may be only a fragment of its pathway.

1. Fatty acid oxidation (tetradecanoate)
   ATP + 7 Coenzyme A + 6 Flavin adenine dinucleotide oxidized + 6 H2O + 6 Nicotinamide adenine dinucleotide + Tetradecanoate (n-C14:0) => 7 Acetyl-CoA + AMP + 6 Flavin adenine dinucleotide reduced + 6 H+ + 6 Nicotinamide adenine dinucleotide - reduced + Diphosphate  (cytosol)

2. FAO10
   ATP + 9 Coenzyme A + 7 Flavin adenine dinucleotide oxidized + 8 H2O + 8 Nicotinamide adenine dinucleotide + Octadecenoate (n-C18:1) => 9 Acetyl-CoA + AMP + 7 Flavin adenine dinucleotide reduced + 8 H+ + 8 Nicotinamide adenine dinucleotide - reduced + Diphosphate  (cytosol)

3. FAO11
   ATP + 8 Coenzyme A + 6 Flavin adenine dinucleotide oxidized + 7 H2O + Hexadecenoate (n-C16:1) + 7 Nicotinamide adenine dinucleotide => 8 Acetyl-CoA + AMP + 6 Flavin adenine dinucleotide reduced + 7 H+ + 7 Nicotinamide adenine dinucleotide - reduced + Diphosphate  (cytosol)

4. Fatty acid oxidation (octadecanoate)
   ATP + 9 Coenzyme A + 8 Flavin adenine dinucleotide oxidized + 8 H2O + 8 Nicotinamide adenine dinucleotide + Octadecanoate (n-C18:0) => 9 Acetyl-CoA + AMP + 8 Flavin adenine dinucleotide reduced + 8 H+ + 8 Nicotinamide adenine dinucleotide - reduced + Diphosphate  (cytosol)